Organism: Aliidiomarina haloalkalitolerans. Proteins placed by automatic annotation (unreviewed entries).

Sub-pathway: ppGpp from GDP
Step 1 of 1: guanosine-3',5'-bis(diphosphate) 3'-diphosphatase (EC 3.1.7.2). Genes: CWE06_06345 (A0A432VUP1)
  guanosine 3',5'-bis(diphosphate) + H2O = GDP + diphosphate + H(+) [RHEA:14253]

Pathway: ppGpp biosynthesis (purine metabolism) in Aliidiomarina haloalkalitolerans.
